Organism: Imshaugia aleurites. Proteins placed by automatic annotation (unreviewed entries).

Other members. Genes: SPE2 (IMSHALPRED_002204, A0A8H3J504)

Pathway: S-adenosylmethioninamine biosynthesis (amine and polyamine biosynthesis) in Imshaugia aleurites.
